D-ribose degradation in Mycolicibacterium rhodesiae

Class: Carbohydrate metabolism. Proteins placed by automatic annotation (unreviewed entries).

Sub-pathway: D-ribose 5-phosphate from beta-D-ribopyranose
Step 2 of 2: ribokinase (EC 2.7.1.15). Genes: rbsK (BST42_21430, A0A1X0INF3)
  D-ribose + ATP = D-ribose 5-phosphate + ADP + H(+) [RHEA:13697]
